Vesicle trafficking > post-Golgi trafficking > target membrane fusion > membrane fusion complexes > Qb-type SNARE components
Brassica rapa, MapMan bin assignment (PLAZA 5.0)

Identifier: 22.3.5.1.2
Parent bin: Vesicle trafficking > post-Golgi trafficking > target membrane fusion > membrane fusion complexes
Child terms with annotated genes: Vesicle trafficking > post-Golgi trafficking > target membrane fusion > membrane fusion complexes > Qb-type SNARE components > VTI-group component (5); Vesicle trafficking > post-Golgi trafficking > target membrane fusion > membrane fusion complexes > Qb-type SNARE components > membrin-group component (2); Vesicle trafficking > post-Golgi trafficking > target membrane fusion > membrane fusion complexes > Qb-type SNARE components > GOS-group component (5); Vesicle trafficking > post-Golgi trafficking > target membrane fusion > membrane fusion complexes > Qb-type SNARE components > NPSN-group component (9); Vesicle trafficking > post-Golgi trafficking > target membrane fusion > membrane fusion complexes > Qb-type SNARE components > Sec20-group component (2)

Vesicle trafficking > post-Golgi trafficking > target membrane fusion > membrane fusion complexes > Qb-type SNARE components > VTI-group component (5):
- BraA02t06650Z
- BraA04t16890Z
- BraA07t29075Z
- BraA07t29701Z
- BraA09t36035Z

Vesicle trafficking > post-Golgi trafficking > target membrane fusion > membrane fusion complexes > Qb-type SNARE components > membrin-group component (2):
BraA05t19858Z, BraA04t18306Z

Vesicle trafficking > post-Golgi trafficking > target membrane fusion > membrane fusion complexes > Qb-type SNARE components > GOS-group component (5):
BraA03t11712Z BraA06t24363Z BraA09t41485Z BraA04t18832Z BraA08t35069Z

Vesicle trafficking > post-Golgi trafficking > target membrane fusion > membrane fusion complexes > Qb-type SNARE components > NPSN-group component (9):
BraA01t03750Z, BraA03t11200Z, BraA03t13169Z, BraA04t18179Z, BraA05t19994Z, BraA05t22062Z, BraA06t27708Z, BraA08t32521Z, BraA08t32524Z

Vesicle trafficking > post-Golgi trafficking > target membrane fusion > membrane fusion complexes > Qb-type SNARE components > Sec20-group component (2):
BraA03t13497Z BraA07t28587Z
